Pathway: Base excision repair - Basfia succiniciproducens
KEGG pathway bsun03410
Organism: Basfia succiniciproducens (Prokaryotes > Bacteria > other Gammaproteobacteria > Basfia)
Derived from the reference map by orthology, which does not show that the pathway is active here.
Class: Genetic Information Processing > Replication and repair

Genes:
* A4G13_02340: endonuclease III [K10773; EC 3.2.2.-, 4.2.99.18]
* A4G13_10260: uracil-DNA glycosylase [K03648; EC 3.2.2.27]
* A4G13_10010: A/G-specific adenine glycosylase [K03575; EC 3.2.2.31]
* A4G13_07005: DNA-formamidopyrimidine glycosylase [K10563; EC 3.2.2.23, 4.2.99.18]
* A4G13_08560: DNA-3-methyladenine glycosidase [K01246; EC 3.2.2.20]
* A4G13_03010: exodeoxyribonuclease III [K01142; EC 3.1.11.2]
* A4G13_09595: DNA polymerase I [K02335; EC 2.7.7.7]
* A4G13_05160: single-stranded-DNA-specific exonuclease RecJ [K07462; EC 3.1.-.-]
* ligA (A4G13_06160): DNA ligase (NAD(+)) LigA [K01972; EC 6.5.1.2]
